Pathway: MAPK signaling pathway - fly - Hetaerina americana (American ruby spot damselfly)
KEGG pathway hamr04013
Organism: Hetaerina americana (American ruby spot damselfly) (Eukaryotes > Animals > Insects > other Insecta)
Projected from a reference pathway through KEGG orthologs, so not all of it need apply to this organism.
Class: Environmental Information Processing > Signal transduction

The mitogen-activated protein kinase (MAPK) signaling cascades that are highly conserved from yeast to mammals use protein phosphorylation to convey signals intracellularly, and play a crucial role in mitosis, apoptosis, motility and metabolism. In fruit fly, three major classes of MAPK pathways have been distinguished with little or no redundancy, including extracellular signal-regulated kinase (ERK) / Rolled, c-Jun N-terminal kinase (JNK) / Bsk, and p38 kinase. Signals from growth factors or mitogens are dominantly transduced by the ERK pathway, whereas the JNK and p38 pathways are activated mostly by environmental stresses. The MAPK signaling cascades are typically linked to regulation of gene expression, because transcription factors are often the targets of regulatory phosphorylation events.

Interactions and regulation (reference wiring, genes placed by orthology):
* Key: -> activation, -| inhibition, => induced expression, =| repressed expression, --- binding, -+- dissociation, ..> indirect effect, -/- lost interaction, ... state change.
* 139685468 [VN] -> Egfr/139693716 [EGFR]
* kek1 -| Egfr/139693716 [EGFR]
* 139691430 [TOR] -> 139696676 [PTPN11]
* 139696676 [PTPN11] -> drk
* drk -> 139688017 [SOS]
* 139688017 [SOS] -> Ras85D
* Ras85D -> Raf
* Raf --- 14-3-3zeta
* Raf phosphorylates Dsor1
* Dsor1 phosphorylates rl
* rl -| 139694955 [GRO]/139695307 [GRO]; 139697941 [ETV6_7] (phosphorylation)
* rl phosphorylates pnt
* 139694955 [GRO]/139695307 [GRO] =| 139685815 [NR2E1]
* 139697941 [ETV6_7] =| 139685850 [LZ]
* vap -| Ras85D
* 139697303 [KRN] -> Egfr/139693716 [EGFR]
* 139687952 [BOSS] -| sev
* sev -> drk; 139696676 [PTPN11]
* sty -| drk
* sty -> RasGAP1
* RasGAP1 -| Ras85D
* 139687767 [PPP2C] group (139687767 [PPP2C], 139688229 [PPP2C], 139691984 [PPP2C], 139699785 [PPP2C]) dephosphorylates ksr and Raf
* ksr --- 14-3-3zeta
* msk -> rl
* emb -| 139697941 [ETV6_7]
* 139685905 [SIAH1]/139687876 [SIAH1] --- ebi
* 139685905 [SIAH1]/139687876 [SIAH1] -> eff
* eff -| ttk (ubiquitination)
* ttk =| 139685850 [LZ]
* Src42A phosphorylates Dok
* Dok -> Shark
* Shark ..> msn
* msn phosphorylates 139687425 [MAP3K9] and 139699786 [MAP3K7]
* msn --- 139693336 [TRAF6]/139697707 [TRAF6]
* 139693336 [TRAF6]/139697707 [TRAF6] --- 139699786 [MAP3K7]
* 139699786 [MAP3K7] phosphorylates 139689688 [MAP2K7] and 139688622 [MAP2K4]
* 139688622 [MAP2K4] phosphorylates bsk
* bsk phosphorylates Jra
* bsk -| 139697941 [ETV6_7] (phosphorylation)
* 139697941 [ETV6_7] =| 139700075 [BMP4]; chic
* Jra --- kay
* 139689688 [MAP2K7] phosphorylates bsk
* 139687425 [MAP3K9] phosphorylates 139689688 [MAP2K7]
* Src64B phosphorylates Dok
* Btk phosphorylates Dok
* raw -| the complex of Jra + kay
* the complex of Jra + kay => 139700075 [BMP4]; chic
* Rac1/Mtl/139689842 [RAC1] -> msn; 139687425 [MAP3K9]
* 139692937 [PPM1B] -| 139687425 [MAP3K9]; 139699786 [MAP3K7] (dephosphorylation)
* Cka --- bsk; 139689688 [MAP2K7]; Jra; kay
* CYLD -> 139693336 [TRAF6]/139697707 [TRAF6]
* Mekk1 phosphorylates lic
* lic phosphorylates 139691329 [P38]
* 139691329 [P38] phosphorylates Atf-2 and Mef2
* 139691329 [P38] => bi (indirect effect)
* Atf-2 => Duox/139695473 [DUOX]
* Mef2 => Sod2
* Ask1 phosphorylates lic
* 139699786 [MAP3K7] phosphorylates lic
* 139687425 [MAP3K9] phosphorylates lic
* 139700075 [BMP4] -> tkv
* tkv ..> 139691329 [P38]

Genes:
* 139693344: torso-like protein [K12377]
* tsl (139697975): (RefSeq) torso-like protein [K12377]
* 139691430: tyrosine-protein kinase receptor torso-like isoform X1 [K12378; EC 2.7.10.1]
* aos (139695349): (RefSeq) protein giant-lens [K02104]
* 139685468: pro-neuregulin-2, membrane-bound isoform-like [K16690]
* 139697303: uncharacterized protein [K16691]
* 139693716: epidermal growth factor receptor-like [K04361; EC 2.7.10.1]
* Egfr (139697523): (RefSeq) epidermal growth factor receptor [K04361; EC 2.7.10.1]
* kek1 (139700091): (RefSeq) leucine-rich repeat-containing protein 24 [K20230]
* 139687952: uncharacterized protein isoform X1 [K04623]
* sev (139691581): (RefSeq) proto-oncogene tyrosine-protein kinase ROS [K05088; EC 2.7.10.1]
* drk (139690222): (RefSeq) growth factor receptor-bound protein 2 [K04364]
* 139696676: tyrosine-protein phosphatase non-receptor type 11-like isoform X1 [K07293; EC 3.1.3.48]
* 139688017: protein son of sevenless-like [K03099]
* sty (139698149): (RefSeq) protein sprouty [K17383]
* Ras85D (139699623): (RefSeq) ras-like protein [K07827]
* vap (139692876): (RefSeq) ras GTPase-activating protein 1 isoform X1 [K04352]
* RasGAP1 (139700919): (RefSeq) ras GTPase-activating protein 3 [K12380]
* Raf (139698326): (RefSeq) raf homolog serine/threonine-protein kinase Raf isoform X1 [K04365; EC 2.7.11.1]
* 14-3-3zeta (139687445): (RefSeq) 14-3-3 protein zeta isoform X1 [K16197]
* 139687767: serine/threonine-protein phosphatase PP2A [K04382; EC 3.1.3.16]
* 139688229: serine/threonine-protein phosphatase 2A catalytic subunit alpha isoform [K04382; EC 3.1.3.16]
* 139691984: serine/threonine-protein phosphatase 2A catalytic subunit alpha isoform-like [K04382; EC 3.1.3.16]
* 139699785: serine/threonine-protein phosphatase 2A catalytic subunit beta isoform-like isoform X1 [K04382; EC 3.1.3.16]
* 139695600: protein aveugle-like [K28209]
* ksr (139694787): (RefSeq) LOW QUALITY PROTEIN: kinase suppressor of Ras 2 [K18529; EC 2.7.11.1]
* Dsor1 (139695175): (RefSeq) dual specificity mitogen-activated protein kinase kinase dSOR1 isoform X1 [K04368; EC 2.7.12.2]
* rl (139692639): (RefSeq) mitogen-activated protein kinase 1 [K04371; EC 2.7.11.24]
* msk (139691815): (RefSeq) importin-7 [K20223]
* 139685815: nuclear receptor subfamily 2 group E member 1-like [K08545]
* 139694955: transducin-like enhancer protein 4 isoform X1 [K04497]
* 139695307: protein groucho-like [K04497]
* pnt (139699028): (RefSeq) protein C-ets-1 [K02678]
* 139697941: ets DNA-binding protein pokkuri-like [K03211]
* emb (139700284): (RefSeq) exportin-1 [K14290]
* ttk (139700883): (RefSeq) protein abrupt isoform X1 [K09237]
* 139685905: E3 ubiquitin-protein ligase Siah1-like isoform X1 [K04506; EC 2.3.2.27]
* 139687876: E3 ubiquitin-protein ligase Siah1-like isoform X1 [K04506; EC 2.3.2.27]
* ebi (139689322): (RefSeq) F-box-like/WD repeat-containing protein TBL1XR1 [K04508]
* eff (139701001): (RefSeq) ubiquitin-conjugating enzyme E2-17 kDa [K06689; EC 2.3.2.23]
* [EC:2.3.2.23]
* 139685850: runt-related transcription factor 3-like isoform X1 [K20214]
* egr (139687849): (RefSeq) protein eiger [K16678]
* Dok (139693873): (RefSeq) uncharacterized protein Dok isoform X1 [K20234]
* Src42A (139690025): (RefSeq) tyrosine-protein kinase Src42A [K08892; EC 2.7.10.2]
* Src64B (139696374): (RefSeq) tyrosine-protein kinase Src64B [K05704; EC 2.7.10.2]
* Btk (139698108): (RefSeq) tyrosine-protein kinase Btk [K07364; EC 2.7.10.2]
* Shark (139689650): (RefSeq) tyrosine-protein kinase Shark isoform X1 [K17512; EC 2.7.10.2]
* msn (139700871): (RefSeq) serine/threonine-protein kinase mig-15 isoform X1 [K08840; EC 2.7.11.1]
* Rac1 (139688620): (RefSeq) ras-related protein Rac1 [K04392]
* 139689842: ras-like GTP-binding protein RhoL [K04392]
* Mtl (139696432): (RefSeq) ras-related C3 botulinum toxin substrate 1 [K04392]
* 139693336: TNF receptor-associated factor 6-like isoform X1 [K03175; EC 2.3.2.27]
* 139697707: TNF receptor-associated factor 6-like isoform X1 [K03175; EC 2.3.2.27]
* CYLD (139693989): (RefSeq) ubiquitin carboxyl-terminal hydrolase CYLD isoform X1 [K08601; EC 3.4.19.12]
* 139687425: mitogen-activated protein kinase kinase kinase 10-like isoform X1 [K04417; EC 2.7.11.25]
* 139699786: mitogen-activated protein kinase kinase kinase 7-like isoform X1 [K04427; EC 2.7.11.25]
* 139692937: protein phosphatase 1B-like isoform X1 [K04461; EC 3.1.3.16]
* 139689688: uncharacterized protein isoform X1 [K04431; EC 2.7.12.2]
* 139688622: dual specificity mitogen-activated protein kinase kinase 4-like isoform X1 [K04430; EC 2.7.12.2]
* bsk (139685765): (RefSeq) stress-activated protein kinase JNK isoform X1 [K04440; EC 2.7.11.24]
* Cka (139700077): (RefSeq) striatin-3 [K17608]
* Jra (139699640): (RefSeq) transcription factor Jun [K04448]
* kay (139693362): (RefSeq) transcription factor kayak isoform X1 [K09031]
* raw (139693200): (RefSeq) uncharacterized protein raw isoform X1 [K20235]
* 139700075: protein decapentaplegic-like [K04662]
* chic (139699114): (RefSeq) profilin [K05759]
* tkv (139686169): (RefSeq) bone morphogenetic protein receptor type-1B [K13578; EC 2.7.11.30]
* Mekk1 (139701109): (RefSeq) mitogen-activated protein kinase kinase kinase 4 [K04428; EC 2.7.11.25]
* Ask1 (139694661): (RefSeq) mitogen-activated protein kinase kinase kinase 15 isoform X1 [K04426; EC 2.7.11.25]
* lic (139690904): (RefSeq) dual specificity mitogen-activated protein kinase kinase 3 [K04432; EC 2.7.12.2]
* 139691329: mitogen-activated protein kinase 14-like [K04441; EC 2.7.11.24]
* Atf-2 (139690920): (RefSeq) cyclic AMP-dependent transcription factor ATF-7 isoform X1 [K04450]
* Duox (139691972): (RefSeq) dual oxidase [K13411; EC 1.6.3.1, 1.11.1.-]
* 139695473: dual oxidase 2-like [K13411; EC 1.6.3.1, 1.11.1.-]
* bi (139693612): (RefSeq) optomotor-blind protein [K10176]
* Mef2 (139692492): (RefSeq) myocyte-specific enhancer factor 2 isoform X1 [K09260]
* Sod2 (139690797): (RefSeq) superoxide dismutase [Mn], mitochondrial isoform X1 [K04564; EC 1.15.1.1]
